L-proline biosynthesis in Loa loa

Class: Amino-acid biosynthesis. Proteins placed by automatic annotation (unreviewed entries).

Sub-pathway: L-proline from L-glutamate 5-semialdehyde
Step 1 of 1: pyrroline-5-carboxylate reductase (EC 1.5.1.2). Genes: LOAG_07911 (A0A1I7W134)
  L-proline + NADP(+) = (S)-1-pyrroline-5-carboxylate + NADPH + 2 H(+) [RHEA:14109]
